Organism: Entomomonas moraniae. Proteins placed by automatic annotation (unreviewed entries).

Sub-pathway: CMP-3-deoxy-D-manno-octulosonate from 3-deoxy-D-manno-octulosonate and CTP
Step 1 of 1: 3-deoxy-manno-octulosonate cytidylyltransferase (EC 2.7.7.38). Genes: kdsB (DM558_00910, A0A3Q9JKA6)
  3-deoxy-alpha-D-manno-oct-2-ulosonate + CTP = CMP-3-deoxy-beta-D-manno-octulosonate + diphosphate [RHEA:23448]

Pathway: CMP-3-deoxy-D-manno-octulosonate biosynthesis (nucleotide-sugar biosynthesis) in Entomomonas moraniae.
